MapMan bin: Chromatin organisation > nucleosome remodeling > SWR1 chromatin remodeling complex > SWR1/NuA4-complexes shared module > component YAF9
Species: Tarenaya hassleriana
Database: MapMan bin assignment (PLAZA 5.0)
Identifier: 12.4.4.7.2
Parent bin: Chromatin organisation > nucleosome remodeling > SWR1 chromatin remodeling complex > SWR1/NuA4-complexes shared module

Genes assigned to this bin (1):
- THA.LOC104804106
